# Glyma.02G067600 targets (part 1 of 2)

Organism: Glycine max
Source: PlantRegMap
Method: promoter motif matches that lie in conserved elements or pass the FunTFBS conservation filter

Targets with a functional binding site (FunTFBS) (905):
Glyma.08G185500, Glyma.06G057800, Glyma.18G062500, Glyma.08G017200, Glyma.03G225800, Glyma.04G095700, Glyma.11G239300, Glyma.11G044500, Glyma.01G013100, Glyma.02G036000, Glyma.05G009700, Glyma.10G242300, Glyma.18G090500, Glyma.20G061500, Glyma.04G022700, Glyma.07G108700, Glyma.16G041000, Glyma.07G272300, Glyma.01G154500, Glyma.15G060300, Glyma.05G002300, Glyma.06G285600, Glyma.19G050700, Glyma.02G092700, Glyma.07G231800,
Glyma.05G116100, Glyma.11G142400, Glyma.12G144700, Glyma.07G023100, Glyma.18G113800, Glyma.03G238300, Glyma.13G316800, Glyma.02G085700, Glyma.U017800, Glyma.16G144200, Glyma.08G291400, Glyma.02G168300, Glyma.18G089600, Glyma.08G149100, Glyma.19G005000, Glyma.18G007000, Glyma.07G263300, Glyma.05G082700, Glyma.16G157300, Glyma.13G049500, Glyma.10G079100, Glyma.13G125200, Glyma.03G168300, Glyma.16G091200, Glyma.03G022500,
Glyma.09G109500, Glyma.17G079300, Glyma.14G084400, Glyma.03G141300, Glyma.13G167500, Glyma.13G246700, Glyma.12G144900, Glyma.11G158400, Glyma.20G212600, Glyma.16G220000, Glyma.11G121100, Glyma.09G204200, Glyma.11G018300, Glyma.05G115900, Glyma.12G029800, Glyma.07G019600, Glyma.16G186900, Glyma.02G233600, Glyma.17G129500, Glyma.04G098200, Glyma.02G137800, Glyma.20G211200, Glyma.18G133000, Glyma.08G263000, Glyma.11G047900,
Glyma.07G135700, Glyma.14G025000, Glyma.09G081900, Glyma.05G196700, Glyma.06G246500, Glyma.17G082100, Glyma.06G189700, Glyma.07G227300, Glyma.09G131400, Glyma.09G156400, Glyma.11G164500, Glyma.08G158200, Glyma.11G184400, Glyma.14G135600, Glyma.15G194800, Glyma.12G005200, Glyma.01G009400, Glyma.16G072200, Glyma.02G273600, Glyma.02G083700, Glyma.19G095100, Glyma.07G183700, Glyma.17G120800, Glyma.15G276800, Glyma.15G015300,
Glyma.08G317600, Glyma.18G201500, Glyma.09G177500, Glyma.13G210000, Glyma.20G215800, Glyma.05G189200, Glyma.03G260500, Glyma.16G006800, Glyma.04G113600, Glyma.19G094200, Glyma.20G060500, Glyma.03G201800, Glyma.10G059800, Glyma.14G086300, Glyma.01G213300, Glyma.09G106000, Glyma.03G083600, Glyma.05G192100, Glyma.19G021700, Glyma.09G245300, Glyma.01G045200, Glyma.06G262500, Glyma.16G143500, Glyma.03G261300, Glyma.04G126900,
Glyma.09G172600, Glyma.03G231400, Glyma.16G066200, Glyma.08G131300, Glyma.15G003100, Glyma.05G072400, Glyma.14G058000, Glyma.18G108100, Glyma.11G248500, Glyma.11G148000, Glyma.06G230700, Glyma.06G028500, Glyma.03G233300, Glyma.15G211100, Glyma.20G064800, Glyma.07G105900, Glyma.11G044600, Glyma.08G215900, Glyma.01G009100, Glyma.09G000500, Glyma.20G125600, Glyma.01G180400, Glyma.04G074700, Glyma.16G108800, Glyma.11G133000,
Glyma.U009600, Glyma.14G035200, Glyma.12G117500, Glyma.11G090300, Glyma.08G077100, Glyma.07G090100, Glyma.06G163600, Glyma.19G130900, Glyma.08G039400, Glyma.18G062600, Glyma.12G000800, Glyma.06G174300, Glyma.13G005400, Glyma.16G129900, Glyma.06G132000, Glyma.06G118400, Glyma.08G077000, Glyma.20G089700, Glyma.03G229000, Glyma.15G259300, Glyma.11G199800, Glyma.01G240000, Glyma.13G147100, Glyma.20G049900, Glyma.01G075200,
Glyma.20G057200, Glyma.14G076100, Glyma.03G256800, Glyma.10G122100, Glyma.20G014100, Glyma.03G019700, Glyma.07G042200, Glyma.12G239300, Glyma.16G111100, Glyma.07G138700, Glyma.05G155300, Glyma.20G180100, Glyma.05G080100, Glyma.18G240200, Glyma.20G146000, Glyma.14G152700, Glyma.18G136700, Glyma.14G080600, Glyma.13G036900, Glyma.13G331800, Glyma.18G211600, Glyma.01G140400, Glyma.05G058800, Glyma.08G087000, Glyma.08G019700,
Glyma.19G237200, Glyma.07G023000, Glyma.04G046100, Glyma.20G026200, Glyma.17G054900, Glyma.06G043800, Glyma.18G164600, Glyma.04G062800, Glyma.19G103700, Glyma.13G285000, Glyma.16G004100, Glyma.03G242800, Glyma.17G117600, Glyma.14G121800, Glyma.05G007400, Glyma.12G089600, Glyma.08G308600, Glyma.12G139600, Glyma.16G164000, Glyma.05G186800, Glyma.03G066100, Glyma.17G138000, Glyma.14G138900, Glyma.09G284300, Glyma.11G014500,
Glyma.15G087100, Glyma.13G061100, Glyma.08G004600, Glyma.16G050300, Glyma.20G206600, Glyma.01G150100, Glyma.10G090400, Glyma.04G196900, Glyma.02G001600, Glyma.11G139000, Glyma.07G052300, Glyma.11G105100, Glyma.09G075000, Glyma.03G132400, Glyma.09G009200, Glyma.19G191100, Glyma.19G065800, Glyma.02G030100, Glyma.15G243300, Glyma.17G070400, Glyma.03G222900, Glyma.02G291900, Glyma.11G200000, Glyma.06G296000, Glyma.16G083000,
Glyma.08G018400, Glyma.02G020800, Glyma.03G015800, Glyma.04G138000, Glyma.06G025500, Glyma.08G304700, Glyma.08G232600, Glyma.03G064200, Glyma.10G129900, Glyma.04G159800, Glyma.13G107900, Glyma.08G211700, Glyma.20G159500, Glyma.03G060700, Glyma.08G258600, Glyma.13G330600, Glyma.02G159500, Glyma.16G122500, Glyma.16G112300, Glyma.01G094600, Glyma.16G091300, Glyma.11G182200, Glyma.15G130400, Glyma.02G075600, Glyma.11G016200,
Glyma.20G200800, Glyma.04G135600, Glyma.13G002400, Glyma.20G223300, Glyma.16G147300, Glyma.15G035900, Glyma.14G156100, Glyma.15G108600, Glyma.18G185600, Glyma.16G103600, Glyma.11G056700, Glyma.16G084200, Glyma.06G180000, Glyma.07G029300, Glyma.05G072600, Glyma.20G079400, Glyma.04G195400, Glyma.14G084500, Glyma.06G309800, Glyma.06G033300, Glyma.09G125000, Glyma.04G252700, Glyma.15G231900, Glyma.06G073100, Glyma.02G215500,
Glyma.06G151000, Glyma.01G139800, Glyma.17G261500, Glyma.13G282000, Glyma.01G144200, Glyma.18G165100, Glyma.06G135700, Glyma.12G071900, Glyma.11G026500, Glyma.06G184500, Glyma.19G150900, Glyma.18G108500, Glyma.02G152000, Glyma.01G089500, Glyma.04G198800, Glyma.06G197300, Glyma.12G098700, Glyma.09G029500, Glyma.11G184600, Glyma.17G167100, Glyma.16G036200, Glyma.03G052800, Glyma.16G219200, Glyma.09G094800, Glyma.05G176200,
Glyma.17G255700, Glyma.04G008500, Glyma.13G284700, Glyma.15G164000, Glyma.13G163500, Glyma.02G102300, Glyma.10G009800, Glyma.17G083100, Glyma.10G165900, Glyma.17G161700, Glyma.16G106600, Glyma.06G050800, Glyma.04G158600, Glyma.09G166700, Glyma.07G211600, Glyma.18G146600, Glyma.18G007100, Glyma.07G231700, Glyma.13G339200, Glyma.03G080400, Glyma.06G007700, Glyma.05G197200, Glyma.13G277300, Glyma.06G221000, Glyma.10G067700,
Glyma.08G152400, Glyma.03G055600, Glyma.15G101600, Glyma.04G121900, Glyma.19G040400, Glyma.01G133900, Glyma.12G163400, Glyma.12G060400, Glyma.19G062900, Glyma.06G109800, Glyma.15G225100, Glyma.02G002400, Glyma.07G037400, Glyma.09G003300, Glyma.17G035200, Glyma.02G279400, Glyma.18G181000, Glyma.15G265100, Glyma.16G207100, Glyma.05G115300, Glyma.12G141800, Glyma.17G083200, Glyma.13G311000, Glyma.16G027200, Glyma.14G215800,
Glyma.17G244800, Glyma.10G206000, Glyma.10G096300, Glyma.02G214700, Glyma.06G150600, Glyma.17G082000, Glyma.14G001000, Glyma.11G001200, Glyma.05G121100, Glyma.07G224000, Glyma.06G074300, Glyma.12G056800, Glyma.14G054500, Glyma.07G224300, Glyma.15G024000, Glyma.20G151800, Glyma.10G178900, Glyma.U023300, Glyma.17G186700, Glyma.15G036500, Glyma.05G081000, Glyma.12G081800, Glyma.03G004700, Glyma.14G073100, Glyma.02G310700,
Glyma.13G155000, Glyma.04G115400, Glyma.19G127400, Glyma.17G246100, Glyma.03G239900, Glyma.01G156700, Glyma.13G255400, Glyma.08G058800, Glyma.14G195100, Glyma.03G048000, Glyma.09G048000, Glyma.04G098100, Glyma.03G093500, Glyma.11G171200, Glyma.08G213600, Glyma.12G012600, Glyma.19G250400, Glyma.16G094700, Glyma.15G173800, Glyma.10G213600, Glyma.11G229200, Glyma.19G052400, Glyma.18G236400, Glyma.07G150100, Glyma.20G216000,
Glyma.15G020100, Glyma.19G071300, Glyma.09G142100, Glyma.19G101800, Glyma.18G157300, Glyma.12G135500, Glyma.05G017800, Glyma.18G042700, Glyma.20G166200, Glyma.02G200800, Glyma.20G101400, Glyma.06G286100, Glyma.10G069700, Glyma.18G085900, Glyma.18G276200, Glyma.06G099800, Glyma.11G034400, Glyma.15G112300, Glyma.07G058400, Glyma.11G059500, Glyma.04G157200, Glyma.02G049500, Glyma.02G056800, Glyma.20G123200, Glyma.07G040000,
Glyma.06G104900, Glyma.01G103200, Glyma.01G078600, Glyma.18G189100, Glyma.13G024300, Glyma.08G241700, Glyma.10G155000, Glyma.17G129600, Glyma.15G095800, Glyma.08G335400, Glyma.15G114700, Glyma.06G283600, Glyma.01G018100, Glyma.14G106200, Glyma.07G058200, Glyma.12G120100, Glyma.10G227800, Glyma.19G008900, Glyma.01G038300, Glyma.11G152300, Glyma.18G144300, Glyma.13G239300, Glyma.17G179000, Glyma.05G104800, Glyma.14G058800,
Glyma.20G103100, Glyma.13G236500, Glyma.08G233800, Glyma.20G200300, Glyma.20G055900, Glyma.01G088500, Glyma.12G190900, Glyma.07G163900, Glyma.01G153000, Glyma.13G233200, Glyma.18G288000, Glyma.14G177000, Glyma.06G118100, Glyma.20G061800, Glyma.03G238900, Glyma.06G030200, Glyma.17G168800, Glyma.16G205100, Glyma.11G128300, Glyma.12G074300, Glyma.12G182000, Glyma.12G038300, Glyma.04G210000, Glyma.04G066400, Glyma.07G208400,
Glyma.12G239900, Glyma.12G235700, Glyma.09G121300, Glyma.01G182700, Glyma.14G136300, Glyma.18G198200, Glyma.19G103000, Glyma.11G045200, Glyma.09G169600, Glyma.09G104100, Glyma.13G258600, Glyma.09G084000, Glyma.16G164700, Glyma.18G239400, Glyma.04G089700, Glyma.17G008400, Glyma.18G238300, Glyma.18G072700, Glyma.06G054600, Glyma.08G049500, Glyma.15G077000, Glyma.01G062700, Glyma.U044900, Glyma.08G286600, Glyma.12G219300,
Glyma.12G134700, Glyma.18G286000, Glyma.13G184600, Glyma.06G021000, Glyma.05G100300, Glyma.07G217500, Glyma.12G207000, Glyma.02G057000, Glyma.02G072000, Glyma.08G150300, Glyma.19G094100, Glyma.14G112200, Glyma.13G022100, Glyma.14G002300, Glyma.06G086100, Glyma.16G018400, Glyma.04G217400, Glyma.17G135800, Glyma.16G011000, Glyma.08G084600, Glyma.04G231300, Glyma.16G057800, Glyma.04G054800, Glyma.09G240900, Glyma.03G081400,
Glyma.17G102000, Glyma.13G148300, Glyma.02G172000, Glyma.13G038700, Glyma.20G047100, Glyma.07G105500, Glyma.19G096900, Glyma.17G182600, Glyma.16G133100, Glyma.08G139100, Glyma.04G050700, Glyma.05G247000, Glyma.04G167900, Glyma.15G271800, Glyma.11G209200, Glyma.10G123200, Glyma.15G012000, Glyma.09G134000, Glyma.11G256900, Glyma.05G081200, Glyma.15G258000, Glyma.12G204600, Glyma.06G075200, Glyma.20G203200, Glyma.16G080300,
Glyma.19G041200, Glyma.09G041500, Glyma.11G201900, Glyma.09G007900, Glyma.15G135700, Glyma.11G174000, Glyma.20G086400, Glyma.20G051800, Glyma.08G215800, Glyma.02G305000, Glyma.01G154300, Glyma.02G149600, Glyma.18G111600, Glyma.17G058200, Glyma.07G206900, Glyma.04G195500, Glyma.08G040600, Glyma.06G101500, Glyma.11G061000, Glyma.05G118000, Glyma.08G311100, Glyma.09G284500, Glyma.04G025500, Glyma.03G043300, Glyma.20G088200,
Glyma.20G029400, Glyma.03G132700, Glyma.17G237600, Glyma.08G224700, Glyma.02G159600, Glyma.04G213100, Glyma.03G153100, Glyma.02G300700, Glyma.06G097400, Glyma.12G128600, Glyma.20G164800, Glyma.18G076200, Glyma.11G148800, Glyma.19G194100, Glyma.01G116400, Glyma.03G108200, Glyma.12G130900, Glyma.16G043900, Glyma.14G156200, Glyma.06G122900, Glyma.14G012200, Glyma.02G302000, Glyma.18G035000, Glyma.11G117900, Glyma.12G182900,
Glyma.05G114400, Glyma.11G048800, Glyma.12G079600, Glyma.04G169100, Glyma.13G266700, Glyma.11G171000, Glyma.10G024300, Glyma.18G216400, Glyma.06G189500, Glyma.14G090600, Glyma.02G104600, Glyma.05G117200, Glyma.05G247600, Glyma.14G222200, Glyma.05G086100, Glyma.20G072800, Glyma.05G036400, Glyma.09G089400, Glyma.16G097500, Glyma.14G129500, Glyma.04G041800, Glyma.16G017700, Glyma.05G202000, Glyma.10G210500, Glyma.09G080500,
Glyma.16G025200, Glyma.19G245200, Glyma.02G009100, Glyma.10G133400, Glyma.06G305900, Glyma.09G125100, Glyma.10G249300, Glyma.09G121900, Glyma.08G215700, Glyma.07G172100, Glyma.17G160200, Glyma.03G168400, Glyma.20G154700, Glyma.04G142900, Glyma.04G235900, Glyma.07G062800, Glyma.17G035500, Glyma.07G087700, Glyma.01G038000, Glyma.07G221200, Glyma.06G165200, Glyma.04G202000, Glyma.14G208300, Glyma.13G092200, Glyma.20G035100,
Glyma.20G123700, Glyma.08G341600, Glyma.20G041000, Glyma.19G025400, Glyma.19G240100, Glyma.18G246600, Glyma.02G166600, Glyma.17G087300, Glyma.15G002100, Glyma.15G241800, Glyma.07G081600, Glyma.12G003500, Glyma.06G246000, Glyma.09G042800, Glyma.20G189000, Glyma.10G163100, Glyma.18G186900, Glyma.17G015400, Glyma.12G027900, Glyma.16G121200, Glyma.13G329100, Glyma.15G189600, Glyma.10G030800, Glyma.04G030800, Glyma.08G300900,
Glyma.08G166500, Glyma.02G125300, Glyma.08G317300, Glyma.09G051800, Glyma.12G186000, Glyma.13G252200, Glyma.04G130000, Glyma.08G337600, Glyma.10G113200, Glyma.10G226900, Glyma.15G252700, Glyma.20G130700, Glyma.16G101400, Glyma.04G094600, Glyma.01G213800, Glyma.19G126100, Glyma.08G329300, Glyma.17G240700, Glyma.10G167700, Glyma.17G162500, Glyma.09G168300, Glyma.07G086700, Glyma.09G009300, Glyma.04G175400, Glyma.18G118300,
Glyma.04G109500, Glyma.16G128400, Glyma.13G126500, Glyma.03G162500, Glyma.15G226000, Glyma.19G131200, Glyma.11G222600, Glyma.07G221100, Glyma.04G034800, Glyma.11G232000, Glyma.05G069800, Glyma.09G044800, Glyma.19G163800, Glyma.05G157600, Glyma.04G041900, Glyma.06G026900, Glyma.07G022200, Glyma.19G238400, Glyma.15G211000, Glyma.09G097700, Glyma.14G089400, Glyma.18G250000, Glyma.18G104500, Glyma.19G171100, Glyma.20G182800,
Glyma.12G160200, Glyma.15G234500, Glyma.12G025900, Glyma.04G085500, Glyma.20G016600, Glyma.13G318800, Glyma.20G144400, Glyma.18G176400, Glyma.09G114200, Glyma.13G003600, Glyma.09G119800, Glyma.15G079700, Glyma.01G082200, Glyma.14G039000, Glyma.19G103900, Glyma.01G072500, Glyma.03G161900, Glyma.09G095400, Glyma.10G225100, Glyma.05G088600, Glyma.15G209900, Glyma.19G136600, Glyma.10G286100, Glyma.20G162000, Glyma.09G117600,
Glyma.04G022800, Glyma.13G365500, Glyma.09G110400, Glyma.19G232500, Glyma.05G174100, Glyma.03G034600, Glyma.11G075700, Glyma.15G229300, Glyma.20G190200, Glyma.04G186000, Glyma.10G191300, Glyma.17G163600, Glyma.12G015600, Glyma.15G005200, Glyma.13G201200, Glyma.08G210500, Glyma.06G037600, Glyma.16G021200, Glyma.17G006000, Glyma.15G180400, Glyma.12G068100, Glyma.14G132200, Glyma.06G067100, Glyma.07G107800, Glyma.13G083400,
Glyma.02G154800, Glyma.19G016400, Glyma.15G186700, Glyma.03G145700, Glyma.20G006600, Glyma.18G038500, Glyma.03G240900, Glyma.10G136800, Glyma.11G209700, Glyma.10G081500, Glyma.18G283300, Glyma.U019500, Glyma.11G230200, Glyma.12G168200, Glyma.14G153900, Glyma.04G036000, Glyma.06G055800, Glyma.10G090200, Glyma.19G205500, Glyma.18G103200, Glyma.02G203000, Glyma.04G015400, Glyma.03G190600, Glyma.20G042800, Glyma.01G200300,
Glyma.03G020700, Glyma.12G027800, Glyma.12G222500, Glyma.15G110700, Glyma.05G198600, Glyma.10G081000, Glyma.18G104200, Glyma.11G112400, Glyma.20G158100, Glyma.10G085200, Glyma.01G097300, Glyma.10G288500, Glyma.07G071700, Glyma.03G234700, Glyma.02G112600, Glyma.16G171900, Glyma.06G254200, Glyma.10G079400, Glyma.18G190400, Glyma.16G078700, Glyma.01G018600, Glyma.01G076400, Glyma.12G024900, Glyma.19G231900, Glyma.10G038800,
Glyma.07G213600, Glyma.14G081100, Glyma.10G018200, Glyma.12G115700, Glyma.09G004600, Glyma.13G281600, Glyma.02G115700, Glyma.15G080300, Glyma.09G137800, Glyma.20G016400, Glyma.02G133400, Glyma.20G017300, Glyma.09G014300, Glyma.11G052600, Glyma.16G074200, Glyma.03G242600, Glyma.18G198100, Glyma.04G051700, Glyma.18G187000, Glyma.01G096600, Glyma.09G279500, Glyma.15G255500, Glyma.07G165600, Glyma.18G159300, Glyma.20G171400,
Glyma.06G180900, Glyma.04G137400, Glyma.02G253100, Glyma.10G109200, Glyma.12G153000, Glyma.14G167500, Glyma.08G170000, Glyma.07G264300, Glyma.06G252400, Glyma.12G230300, Glyma.11G012600, Glyma.13G089900, Glyma.09G088700, Glyma.06G090100, Glyma.13G209900, Glyma.18G146200, Glyma.07G067600, Glyma.20G137100, Glyma.11G224300, Glyma.15G098800, Glyma.02G190400, Glyma.07G174900, Glyma.14G175900, Glyma.07G082600, Glyma.02G215300,
Glyma.11G045000, Glyma.19G097000, Glyma.16G144300, Glyma.03G206400, Glyma.10G240200

Targets with a motif in a conserved element (1718):
Glyma.01G001400, Glyma.01G003100, Glyma.01G009600, Glyma.01G014200, Glyma.01G021600, Glyma.01G022000, Glyma.01G023400, Glyma.01G026800, Glyma.01G031200, Glyma.01G034200, Glyma.01G037300, Glyma.01G038800, Glyma.01G039600, Glyma.01G041600, Glyma.01G042900, Glyma.01G044300, Glyma.01G045100, Glyma.01G046400, Glyma.01G053200, Glyma.01G059300, Glyma.01G061300, Glyma.01G068500, Glyma.01G070000, Glyma.01G071300, Glyma.01G074800,
Glyma.01G075100, Glyma.01G075500, Glyma.01G078400, Glyma.01G078700, Glyma.01G079700, Glyma.01G082400, Glyma.01G086200, Glyma.01G090100, Glyma.01G092700, Glyma.01G093900, Glyma.01G095300, Glyma.01G103500, Glyma.01G106000, Glyma.01G113900, Glyma.01G115000, Glyma.01G115100, Glyma.01G115800, Glyma.01G116100, Glyma.01G122200, Glyma.01G128700, Glyma.01G130600, Glyma.01G134100, Glyma.01G147900, Glyma.01G158300, Glyma.01G170100,
Glyma.01G174900, Glyma.01G179200, Glyma.01G184500, Glyma.01G190300, Glyma.01G190600, Glyma.01G190900, Glyma.01G192600, Glyma.01G192900, Glyma.01G194800, Glyma.01G207600, Glyma.01G208500, Glyma.01G212300, Glyma.01G213000, Glyma.01G214900, Glyma.01G216400, Glyma.01G223500, Glyma.01G226000, Glyma.01G226900, Glyma.01G227700, Glyma.01G228300, Glyma.01G228400, Glyma.01G229400, Glyma.01G235400, Glyma.01G240200, Glyma.01G243100,
Glyma.01G243600, Glyma.01G244700, Glyma.01G245000, Glyma.02G001900, Glyma.02G003700, Glyma.02G006400, Glyma.02G007500, Glyma.02G008600, Glyma.02G010600, Glyma.02G011200, Glyma.02G013100, Glyma.02G019200, Glyma.02G019300, Glyma.02G022100, Glyma.02G025300, Glyma.02G027500, Glyma.02G030800, Glyma.02G034600, Glyma.02G035100, Glyma.02G037700, Glyma.02G045000, Glyma.02G049700, Glyma.02G050800, Glyma.02G051800, Glyma.02G053900,
Glyma.02G055100, Glyma.02G055500, Glyma.02G057600, Glyma.02G058500, Glyma.02G060100, Glyma.02G062300, Glyma.02G062400, Glyma.02G062700, Glyma.02G064900, Glyma.02G066100, Glyma.02G069100, Glyma.02G071700, Glyma.02G074600, Glyma.02G075200, Glyma.02G076100, Glyma.02G080400, Glyma.02G085300, Glyma.02G089400, Glyma.02G091700, Glyma.02G103900, Glyma.02G104200, Glyma.02G105700, Glyma.02G115400, Glyma.02G129000, Glyma.02G131100,
Glyma.02G131300, Glyma.02G132400, Glyma.02G132600, Glyma.02G141300, Glyma.02G142400, Glyma.02G143100, Glyma.02G143900, Glyma.02G146600, Glyma.02G148000, Glyma.02G148500, Glyma.02G149500, Glyma.02G151100, Glyma.02G156700, Glyma.02G156900, Glyma.02G158000, Glyma.02G160700, Glyma.02G165400, Glyma.02G170100, Glyma.02G174600, Glyma.02G179000, Glyma.02G183100, Glyma.02G185400, Glyma.02G186900, Glyma.02G190100, Glyma.02G195900,
Glyma.02G196900, Glyma.02G201400, Glyma.02G205400, Glyma.02G206100, Glyma.02G208400, Glyma.02G211200, Glyma.02G212300, Glyma.02G213800, Glyma.02G215400, Glyma.02G216100, Glyma.02G218900, Glyma.02G219300, Glyma.02G224400, Glyma.02G225100, Glyma.02G230300, Glyma.02G241100, Glyma.02G246400, Glyma.02G248300, Glyma.02G248600, Glyma.02G248800, Glyma.02G250200, Glyma.02G250700, Glyma.02G254900, Glyma.02G255100, Glyma.02G255600,
Glyma.02G257900, Glyma.02G272900, Glyma.02G297800, Glyma.02G302800, Glyma.02G304600, Glyma.02G311400, Glyma.03G001700, Glyma.03G001900, Glyma.03G002400, Glyma.03G003800, Glyma.03G005900, Glyma.03G009200, Glyma.03G011300, Glyma.03G013200, Glyma.03G015500, Glyma.03G017100, Glyma.03G031500, Glyma.03G036000, Glyma.03G041600, Glyma.03G051900, Glyma.03G057100, Glyma.03G057200, Glyma.03G063000, Glyma.03G063100, Glyma.03G065300,
Glyma.03G065800, Glyma.03G082000, Glyma.03G084300, Glyma.03G084500, Glyma.03G089800, Glyma.03G096800, Glyma.03G097000, Glyma.03G105800, Glyma.03G106200, Glyma.03G109700, Glyma.03G113000, Glyma.03G113900, Glyma.03G120400, Glyma.03G121200, Glyma.03G124300, Glyma.03G128800, Glyma.03G135100, Glyma.03G135700, Glyma.03G136200, Glyma.03G136900, Glyma.03G139800, Glyma.03G140000, Glyma.03G142500, Glyma.03G146100, Glyma.03G149100,
Glyma.03G155600, Glyma.03G156500, Glyma.03G161700, Glyma.03G162900, Glyma.03G164400, Glyma.03G167000, Glyma.03G167600, Glyma.03G169400, Glyma.03G175300, Glyma.03G178500, Glyma.03G186500, Glyma.03G188000, Glyma.03G190400, Glyma.03G190900, Glyma.03G194000, Glyma.03G195500, Glyma.03G195800, Glyma.03G195900, Glyma.03G200200, Glyma.03G201900, Glyma.03G213700, Glyma.03G220100, Glyma.03G220500, Glyma.03G220600, Glyma.03G222100,
Glyma.03G226400, Glyma.03G227100, Glyma.03G227900, Glyma.03G228500, Glyma.03G230900, Glyma.03G234800, Glyma.03G238000, Glyma.03G245000, Glyma.03G249500, Glyma.03G250100, Glyma.03G252800, Glyma.03G254400, Glyma.03G256400, Glyma.03G258600, Glyma.03G259000, Glyma.03G259700, Glyma.03G260700, Glyma.03G262700, Glyma.04G008100, Glyma.04G012700, Glyma.04G015700, Glyma.04G017000, Glyma.04G024800, Glyma.04G025600, Glyma.04G026800,
Glyma.04G029300, Glyma.04G029900, Glyma.04G031300, Glyma.04G036700, Glyma.04G038300, Glyma.04G043400, Glyma.04G043700, Glyma.04G045600, Glyma.04G050500, Glyma.04G052900, Glyma.04G053100, Glyma.04G053900, Glyma.04G064600, Glyma.04G065500, Glyma.04G066200, Glyma.04G067600, Glyma.04G071700, Glyma.04G075400, Glyma.04G075500, Glyma.04G077500, Glyma.04G081800, Glyma.04G081900, Glyma.04G083300, Glyma.04G084400, Glyma.04G087300,
Glyma.04G089100, Glyma.04G089200, Glyma.04G089300, Glyma.04G091900, Glyma.04G092100, Glyma.04G092700, Glyma.04G093000, Glyma.04G108400, Glyma.04G108600, Glyma.04G114300, Glyma.04G120400, Glyma.04G123500, Glyma.04G125000, Glyma.04G126000, Glyma.04G131800, Glyma.04G138500, Glyma.04G138600, Glyma.04G140300, Glyma.04G140400, Glyma.04G146400, Glyma.04G151100, Glyma.04G157100, Glyma.04G164300, Glyma.04G168500, Glyma.04G168700,
Glyma.04G168900, Glyma.04G170400, Glyma.04G171100, Glyma.04G172700, Glyma.04G173100, Glyma.04G174500, Glyma.04G178600, Glyma.04G184400, Glyma.04G190600, Glyma.04G192300, Glyma.04G198700, Glyma.04G203700, Glyma.04G206200, Glyma.04G206800, Glyma.04G210200, Glyma.04G210700, Glyma.04G215300, Glyma.04G216100, Glyma.04G218900, Glyma.04G221900, Glyma.04G223400, Glyma.04G225800, Glyma.04G236500, Glyma.04G236800, Glyma.04G244900,
Glyma.04G246000, Glyma.04G253700, Glyma.04G254000, Glyma.04G254400, Glyma.04G254500, Glyma.05G000400, Glyma.05G001300, Glyma.05G006300, Glyma.05G009000, Glyma.05G016400, Glyma.05G016700, Glyma.05G021300, Glyma.05G026200, Glyma.05G026500, Glyma.05G031000, Glyma.05G032400, Glyma.05G035200, Glyma.05G038000, Glyma.05G041400, Glyma.05G043500, Glyma.05G050000, Glyma.05G054400, Glyma.05G055900, Glyma.05G060600, Glyma.05G062000,
Glyma.05G070600, Glyma.05G077800, Glyma.05G081300, Glyma.05G081400, Glyma.05G092600, Glyma.05G095300, Glyma.05G095900, Glyma.05G096300, Glyma.05G096600, Glyma.05G097600, Glyma.05G098800, Glyma.05G100200, Glyma.05G105400, Glyma.05G106200, Glyma.05G107500, Glyma.05G113900, Glyma.05G116600, Glyma.05G120500, Glyma.05G122500, Glyma.05G130500, Glyma.05G131700, Glyma.05G134900, Glyma.05G144700, Glyma.05G144800, Glyma.05G146300,
Glyma.05G153300, Glyma.05G155900, Glyma.05G156200, Glyma.05G156700, Glyma.05G159500, Glyma.05G166100, Glyma.05G169000, Glyma.05G171400, Glyma.05G177600, Glyma.05G178600, Glyma.05G181000, Glyma.05G181600, Glyma.05G183300, Glyma.05G184000, Glyma.05G184100, Glyma.05G203700, Glyma.05G210500, Glyma.05G219900, Glyma.05G228000, Glyma.05G229000, Glyma.05G229900, Glyma.05G234700, Glyma.05G238300, Glyma.05G241800, Glyma.05G246400
